Coenzyme A biosynthesis in Prunus avium

Class: Cofactor biosynthesis. Proteins placed by automatic annotation (unreviewed entries).

Sub-pathway: CoA from (R)-pantothenate
Step 1 of 5: pantothenate kinase (EC 2.7.1.33). Genes: LOC110766874 (A0A6P5TFM6)
  (R)-pantothenate + ATP = (R)-4'-phosphopantothenate + ADP + H(+) [RHEA:16373]
  (R)-4'-phosphopantothenate + H2O = (R)-pantothenate + phosphate [RHEA:68332]
  (R)-4'-phosphopantetheine + H2O = (R)-pantetheine + phosphate [RHEA:68328]
  (R)-4'-phosphopantetheine sulfonate + H2O = (R)-pantetheine sulfonate + phosphate [RHEA:68336]
Step 1 of 5: pantothenate kinase (EC 2.7.1.33). Genes: LOC110766874 (A0A6P5TFV2)
  (R)-pantothenate + ATP = (R)-4'-phosphopantothenate + ADP + H(+) [RHEA:16373]
  (R)-4'-phosphopantothenate + H2O = (R)-pantothenate + phosphate [RHEA:68332]
  (R)-4'-phosphopantetheine sulfonate + H2O = (R)-pantetheine sulfonate + phosphate [RHEA:68336]
  (R)-4'-phosphopantetheine + H2O = (R)-pantetheine + phosphate [RHEA:68328]
